Organism: Cupriavidus cauae. Proteins placed by automatic annotation (unreviewed entries).

Other members. Genes: opgG (F1599_13905, A0A5M8AGP7), mdoH (F1599_13910, A0A5M8AGV1), F1599_05960 (A0A5M8B8H5)

Pathway: osmoregulated periplasmic glucan (OPG) biosynthesis (glycan metabolism) in Cupriavidus cauae.
